Adenosylcobalamin biosynthesis in Ruegeria meonggei

Class: Cofactor biosynthesis. Proteins placed by automatic annotation (unreviewed entries).

Sub-pathway: cob(II)yrinate a,c-diamide from precorrin-2 (aerobic route)
Step 9 of 10: hydrogenobyrinic acid a,c-diamide synthase (glutamine-hydrolyzing) (EC 6.3.5.9). Genes: cobB_1 (RUM8411_00483, A0A1X6YBK8)
  hydrogenobyrinate + 2 L-glutamine + 2 ATP + 2 H2O = hydrogenobyrinate a,c-diamide + 2 L-glutamate + 2 ADP + 2 phosphate + 2 H(+) [RHEA:12544]

Sub-pathway: adenosylcobalamin from cob(II)yrinate a,c-diamide
Step 2 of 7: corrinoid adenosyltransferase (EC 2.5.1.17). Genes: RUM8411_04048 (A0A1X7ABC9)
  2 cob(II)yrinate a,c diamide + reduced [electron-transfer flavoprotein] + 2 ATP = 2 adenosylcob(III)yrinate a,c-diamide + 2 triphosphate + oxidized [electron-transfer flavoprotein] + 3 H(+) [RHEA:11528]
  2 cob(II)alamin + reduced [electron-transfer flavoprotein] + 2 ATP = 2 adenosylcob(III)alamin + 2 triphosphate + oxidized [electron-transfer flavoprotein] + 3 H(+) [RHEA:28671]
Step 2 of 7: corrinoid adenosyltransferase (EC 2.5.1.17). Genes: cobO (RUM8411_02065, A0A1X6ZBK2)
  2 cob(II)alamin + reduced [electron-transfer flavoprotein] + 2 ATP = 2 adenosylcob(III)alamin + 2 triphosphate + oxidized [electron-transfer flavoprotein] + 3 H(+) [RHEA:28671]
  2 cob(II)yrinate a,c diamide + reduced [electron-transfer flavoprotein] + 2 ATP = 2 adenosylcob(III)yrinate a,c-diamide + 2 triphosphate + oxidized [electron-transfer flavoprotein] + 3 H(+) [RHEA:11528]
Step 5 of 7: adenosylcobinamide-phosphate guanylyltransferase (EC 2.7.7.62); adenosylcobinamide kinase (EC 2.7.1.156). Genes: cobP (RUM8411_02344, A0A1X6ZFB2)
  adenosylcob(III)inamide phosphate + GTP + H(+) = adenosylcob(III)inamide-GDP + diphosphate [RHEA:22712]
  adenosylcob(III)inamide + GTP = adenosylcob(III)inamide phosphate + GDP + H(+) [RHEA:15765]
  adenosylcob(III)inamide + ATP = adenosylcob(III)inamide phosphate + ADP + H(+) [RHEA:15769]
Step 7 of 7: adenosylcobinamide-GDP ribazoletransferase (EC 2.7.8.26). Genes: cobS_2 (RUM8411_01162, A0A1X6YSD5)
  alpha-ribazole 5'-phosphate + adenosylcob(III)inamide-GDP = adenosylcob(III)alamin 5'-phosphate + GMP + H(+) [RHEA:23560]
  alpha-ribazole + adenosylcob(III)inamide-GDP = adenosylcob(III)alamin + GMP + H(+) [RHEA:16049]

Not placed at a step:
Other members. Genes: cobM (RUM8411_00482, A0A1X6YAU1), cobL (RUM8411_00480, A0A1X6YB17), cobK (RUM8411_00479, A0A1X6YB28), cobH (RUM8411_00476, A0A1X6YB75), cobI_1 (RUM8411_00477, A0A1X6YBQ6), cobQ (RUM8411_00464, A0A1X6YD00), cobJ (RUM8411_00478, A0A1X6YD60), cobD (RUM8411_03987, A0A1X7AAJ4)
